One subsystem of AGORA2 Prevotella amnii DNF00307, a genome-scale metabolic model of Prevotella amnii DNF00307, version 2.01: 8 reactions and 1 gene.
Reactions are grouped by the subsystem they have in other AGORA2 strains.

1. ATP synthase (four protons for one ATP), periplasmatic
   ADP [cytoplasm] + 4 H+ [periplasm] + phosphate [cytoplasm] => ATP [cytoplasm] + H2O [cytoplasm] + 3 H+ [cytoplasm]

2. cytochrome oxidase bd (ubiquinol-8: 2 protons), periplasmatic
   2 H+ [cytoplasm] + 0.5 O2 [cytoplasm] + Ubiquinol-8 [cytoplasm] => H2O [cytoplasm] + 2 H+ [periplasm] + Ubiquinone-8 [cytoplasm]

3. hydrogenase (ubiquinone-8: 2 protons), periplasmatic
   Hydrogen [cytoplasm] + 2 H+ [cytoplasm] + Ubiquinone-8 [cytoplasm] => 2 H+ [periplasm] + Ubiquinol-8 [cytoplasm]

4. NADH dehydrogenase (ubiquinone-8 ), EC 1.6.5.3
   H+ + NADH + Ubiquinone-8 => NAD+ + Ubiquinol-8  (cytoplasm)
   Genes: HMPREF1860_RS06165

5. NADH dehydrogenase (ubiquinone-8 & 3.5 protons), periplasmatic
   4.5 H+ [cytoplasm] + NADH [cytoplasm] + Ubiquinone-8 [cytoplasm] => 3.5 H+ [periplasm] + NAD+ [cytoplasm] + Ubiquinol-8 [cytoplasm]

6. NADH dehydrogenase (demethylmenaquinone-8 & 0 protons), EC 1.6.5.3
   2-Demethylmenaquinone 8 + H+ + NADH => 2-Demethylmenaquinol 8 + NAD+  (cytoplasm)
   Genes: HMPREF1860_RS06165

7. cytochrome oxidase bd (menaquinol-8: 2 protons), periplasmatic
   2 H+ [cytoplasm] + Menaquinol 8 [cytoplasm] + 0.5 O2 [cytoplasm] => H2O [cytoplasm] + 2 H+ [periplasm] + Menaquinone 8 [cytoplasm]

8. NADH dehydrogenase (menaquinone-8 & 0 protons), EC 1.6.5.3
   H+ + Menaquinone 8 + NADH => Menaquinol 8 + NAD+  (cytoplasm)
   Genes: HMPREF1860_RS06165

Subsystem: Respiration